Organism: Halorubrum coriense DSM 10284. Proteins placed by automatic annotation (unreviewed entries).

Sub-pathway: UDP from UMP (UMPK route)
Step 1 of 1: UMP kinase (EC 2.7.4.22). Genes: pyrH (C464_14420, M0EAZ5)
  UMP + ATP = UDP + ADP [RHEA:24400]

Sub-pathway: CTP from UDP
Step 2 of 2: CTP synthase (glutamine hydrolyzing) (EC 6.3.4.2). Genes: pyrG (C464_15300, M0E8S0)
  UTP + L-glutamine + ATP + H2O = CTP + L-glutamate + ADP + phosphate + 2 H(+) [RHEA:26426]
  UTP + NH4(+) + ATP = CTP + ADP + phosphate + 2 H(+) [RHEA:16597]
  L-glutamine + H2O = L-glutamate + NH4(+) [RHEA:15889]

Pathway: CTP biosynthesis via de novo pathway (pyrimidine metabolism) in Halorubrum coriense DSM 10284.
